A KEGG organism pathway
Organism: Sturnus vulgaris (common starling) (Eukaryotes > Animals > Birds > Passeriformes)
Derived from the reference map by orthology, which does not show that the pathway is active here.

Reactions:
- Phosphatidylcholine => Linoleate. Phosphatidylcholine + H2O <=> 1-Acyl-sn-glycero-3-phosphocholine + Linoleate (R07064, EC 3.1.1.4). Catalysed by secretory phospholipase A2: PROCA1 (106853332), PLA2G12A (106854415), 106854611, 106856387, PLA2G12B (106856707), PLA2G10 (106861682), PLA2G3 (106864801), PLA2G1B (106864903); phospholipase B1, membrane-associated: PLB1 (106853816); cytosolic phospholipase A2: 106848938, 106848939, 106848940, 106848941, 106848942, 106848955, 106848957, 106848958, PLA2G4F (106848992), PLA2G4A (106857928); calcium-independent phospholipase A2: PLA2G6 (106858570).
- Linoleate => 9(10)-EpOME. Linoleate + Oxygen + NADPH + H+ <=> 9(10)-EpOME + NADP+ + H2O (R07055, EC 1.14.14.1). Catalysed by cytochrome P450 family 2 subfamily C: 106855352, 106862297; cytochrome P450 family 2 subfamily J: CYP2J2 (106849737), 106849804; cytochrome P450 family 3 subfamily A: 106849722, 106849729.
- Linoleate => 12(13)-EpOME. Linoleate + Oxygen + NADPH + H+ <=> 12(13)-EpOME + NADP+ + H2O (R07056, EC 1.14.14.1). Catalysed by cytochrome P450 family 2 subfamily C: 106855352, 106862297; cytochrome P450 family 2 subfamily J: CYP2J2, 106849804; cytochrome P450 family 3 subfamily A: 106849722, 106849729.

This pathway is Linoleic acid metabolism - Sturnus vulgaris (common starling).
KEGG pathway svg00591
Class: Metabolism > Lipid metabolism
